Anaplerotic Reactions in Pelobacter propionicus DSM 2379
Subsystem of EMBL GEMs Pelobacter propionicus DSM 2379, a genome-scale metabolic model of Pelobacter propionicus DSM 2379. It holds 4 reactions and 5 genes.
The model file names no subsystems; reactions are grouped by the subsystem or pathway that their identifiers have in BiGG, VMH, KEGG or MetaCyc, so a group may be only a fragment of its pathway.

reaction | equation | compartment | EC | gene rule | PMID
Inorganic diphosphatase | H2O + Diphosphate => H+ + 2 Phosphate | cytosol | 3.6.1.1 | WP_011734695.1 or WP_011735668.1 or WP_011736588.1 | -
Inorganic triphosphatase | H2O + Inorganic triphosphate => H+ + Phosphate + Diphosphate | cytosol | 3.6.1.25 | WP_011734695.1 or WP_011735668.1 or WP_011736588.1 | -
Phosphoenolpyruvate carboxylase | CO2 + H2O + Phosphoenolpyruvate => H+ + Oxaloacetate + Phosphate | cytosol | 4.1.1.31 | WP_011736807.1 | -
Phosphoenolpyruvate carboxykinase | ATP + Oxaloacetate => ADP + CO2 + Phosphoenolpyruvate | cytosol | 4.1.1.49 | WP_011737407.1 | -